F8
Organism: Bos taurus

Receptors in cell-cell communication lists:
1. ASGR1: listed by ConnectomeDB2025; inferred from the human pair; PMID 15946216
2. ASGR2: listed by ConnectomeDB2025; inferred from the human pair; PMID 15946216, 34407556
3. LDLR (Low-density lipoprotein receptor): listed by ConnectomeDB2025; inferred from the human pair; PMID 15840700
4. LRP1: listed by ConnectomeDB2025; inferred from the human pair; PMID 12522143